Lipoprotein biosynthesis (signal peptide cleavage) in Shewanella aestuarii

Class: Protein modification. Proteins placed by automatic annotation (unreviewed entries).

Other members. Genes: lspA (HBH39_12500, A0A6G9QM68)
